Organism: Fictibacillus phosphorivorans. Proteins placed by automatic annotation (unreviewed entries).

Member: phenylacetate--CoA ligase (EC 6.2.1.30). Genes: ABE65_003765 (A0A161INC6), AWM68_00005 (A0A165P239)
  2-phenylacetate + ATP + CoA = phenylacetyl-CoA + AMP + diphosphate [RHEA:20956]

Pathway: phenylacetate degradation (aromatic compound metabolism) in Fictibacillus phosphorivorans.
